Arginine and proline metabolism - Flavobacterium alkalisoli
KEGG pathway fak00330
Organism: Flavobacterium alkalisoli (Prokaryotes > Bacteria > Bacteroidota > Flavobacterium)
Projected from a reference pathway through KEGG orthologs, so not all of it need apply to this organism.
Class: Metabolism > Amino acid metabolism

Polyamine biosynthesis, arginine => agmatine => putrescine => spermidine (module M00133, complete in this genome):
1) L-Arginine => Agmatine. L-Arginine <=> Agmatine + CO2 (R00566, EC 4.1.1.19). Catalysed by arginine decarboxylase: FUA48_14575.
2) Agmatine => Putrescine. Agmatine + H2O <=> Putrescine + Urea (R01157, EC 3.5.3.11). Catalysed by agmatinase: FUA48_06775.
3) New starting compound: S-Adenosyl-L-methionine => S-Adenosylmethioninamine. S-Adenosyl-L-methionine + H+ <=> S-Adenosylmethioninamine + CO2 (R00178, EC 4.1.1.50). Catalysed by S-adenosylmethionine decarboxylase: FUA48_05650.
4) S-Adenosylmethioninamine + Putrescine => Spermidine. S-Adenosylmethioninamine + Putrescine <=> 5'-Methylthioadenosine + Spermidine (R01920, EC 2.5.1.16). Catalysed by spermidine synthase: FUA48_14625, FUA48_05670.

Proline degradation, proline => glutamate (module M00970, complete in this genome):
1) L-Proline => (S)-1-Pyrroline-5-carboxylate. L-Proline + Quinone <=> (S)-1-Pyrroline-5-carboxylate + Hydroquinone (R01253, EC 1.5.5.2). Catalysed by proline dehydrogenase: FUA48_14565.
2) (S)-1-Pyrroline-5-carboxylate <=> L-Glutamate 5-semialdehyde. L-Glutamate 5-semialdehyde <=> (S)-1-Pyrroline-5-carboxylate + H2O (R03314). Non-enzymatic.
3) L-Glutamate 5-semialdehyde => L-Glutamate. L-Glutamate 5-semialdehyde + NADP+ + H2O <=> L-Glutamate + NADPH + H+ (R13148, EC 1.2.1.88). Catalysed by 1-pyrroline-5-carboxylate dehydrogenase: pruA (FUA48_01490).

Further reactions:
N4-Acetylaminobutanal => 4-Acetamidobutanoate. N4-Acetylaminobutanal + NAD+ + H2O <=> 4-Acetamidobutanoate + NADH + H+ (R05050, EC 1.2.1.3). Catalysed by aldehyde dehydrogenase (NAD+): FUA48_03515.
L-Ornithine <=> L-Glutamate 5-semialdehyde. L-Ornithine + 2-Oxoglutarate <=> L-Glutamate 5-semialdehyde + L-Glutamate (R00667, EC 2.6.1.13). Catalysed by ornithine--oxo-acid transaminase: rocD (FUA48_14450).
4-Aminobutyraldehyde => 4-Aminobutanoate. 4-Aminobutyraldehyde + NADP+ + H2O <=> 4-Aminobutanoate + NADPH + H+ (R01986, EC 1.2.1.3). Catalysed by aldehyde dehydrogenase (NAD+): FUA48_03515.
4-Aminobutyraldehyde => 4-Aminobutanoate. 4-Aminobutyraldehyde + NAD+ + H2O <=> 4-Aminobutanoate + NADH + H+ (R02549, EC 1.2.1.3). Catalysed by aldehyde dehydrogenase (NAD+): FUA48_03515.
Putrescine => N-Acetylputrescine. Acetyl-CoA + Putrescine <=> CoA + N-Acetylputrescine (R01154, EC 2.3.1.57). Catalysed by diamine N-acetyltransferase: FUA48_00095.
L-Glutamate 5-semialdehyde => L-Glutamate. L-Glutamate 5-semialdehyde + NAD+ + H2O <=> L-Glutamate + NADH + H+ (R00245, EC 1.2.1.88). Catalysed by 1-pyrroline-5-carboxylate dehydrogenase: pruA.
(S)-1-Pyrroline-5-carboxylate => L-Glutamate. (S)-1-Pyrroline-5-carboxylate + NAD+ + 2 H2O <=> L-Glutamate + NADH + H+ (R00707, EC 1.2.1.88). Catalysed by 1-pyrroline-5-carboxylate dehydrogenase: pruA.
L-4-Hydroxyglutamate semialdehyde => L-erythro-4-Hydroxyglutamate. L-erythro-4-Hydroxyglutamate + NADH + H+ <=> L-4-Hydroxyglutamate semialdehyde + NAD+ + H2O (R05051, EC 1.2.1.88). Catalysed by 1-pyrroline-5-carboxylate dehydrogenase: pruA.
L-erythro-4-Hydroxyglutamate => (4R)-4-Hydroxy-2-oxoglutarate. L-erythro-4-Hydroxyglutamate + 2-Oxoglutarate <=> (4R)-4-Hydroxy-2-oxoglutarate + L-Glutamate (R05052, EC 2.6.1.1). Catalysed by aspartate aminotransferase: FUA48_17340, FUA48_01505.
L-1-Pyrroline-3-hydroxy-5-carboxylate => L-erythro-4-Hydroxyglutamate. L-1-Pyrroline-3-hydroxy-5-carboxylate + NAD+ + 2 H2O <=> L-erythro-4-Hydroxyglutamate + NADH + H+ (R04444, EC 1.2.1.88). Catalysed by 1-pyrroline-5-carboxylate dehydrogenase: pruA.
L-1-Pyrroline-3-hydroxy-5-carboxylate => L-erythro-4-Hydroxyglutamate. L-1-Pyrroline-3-hydroxy-5-carboxylate + NADP+ + 2 H2O <=> L-erythro-4-Hydroxyglutamate + NADPH + H+ (R04445, EC 1.2.1.88). Catalysed by 1-pyrroline-5-carboxylate dehydrogenase: pruA.

Modules complete in this genome:
Polyamine biosynthesis, arginine => agmatine => putrescine => spermidine (M00133)
Proline degradation, proline => glutamate (M00970)
